One subsystem of 61621 (GEMsforTrophicLevels), a genome-scale metabolic model of Rhinopithecus bieti: 19 reactions and 12 genes.

1. HMR_3301, EC 1.3.3.6
   linoleoyl-CoA + O2 => H2O2 + trans,cis,cis-2,9,12-octadecatrienoyl-CoA  (peroxisome)
   Genes: ACOX3 or ACOX1
   Evidence: PMID 8973539, 10407780, 11356167

2. HMR_3302, EC 4.2.1.17
   H2O + trans,cis,cis-2,9,12-octadecatrienoyl-CoA => (3S)-3-hydroxylinoleoyl-CoA  (peroxisome)
   Genes: (LOC108520684 or ECI2) and HADHA and ECI1 and EHHADH
   Evidence: PMID 9920399, 10407780, 7923814, 9568246

3. HMR_3304, EC 1.1.1.35, 1.1.1.211
   (3S)-3-hydroxylinoleoyl-CoA + NAD+ => 3-oxolinoleoyl-CoA + H+ + NADH  (peroxisome)
   Genes: ACAA1 and EHHADH and HSD17B4
   Evidence: PMID 7846063

4. HMR_3305, EC 2.3.1.16
   3-oxolinoleoyl-CoA + CoA => acetyl-CoA + cis,cis-palmito-7,10-dienoyl-CoA  (peroxisome)
   Genes: ACAA1 and MYO5B
   Evidence: PMID 10407780, 9920399, 7923814, 9568246

5. HMR_3306, EC 1.3.3.6
   cis,cis-palmito-7,10-dienoyl-CoA + O2 => H2O2 + trans,cis,cis-2,7,10-hexadecatrienoyl-CoA  (peroxisome)
   Genes: ACOX3 or ACOX1
   Evidence: PMID 8973539, 10407780, 11356167

6. HMR_3307, EC 4.2.1.17
   H2O + trans,cis,cis-2,7,10-hexadecatrienoyl-CoA => (3S)-3-hydroxy-cis,cis-palmito-7,10-dienoyl-CoA  (peroxisome)
   Genes: (LOC108520684 or ECI2) and HADHA and ECI1 and EHHADH
   Evidence: PMID 9920399, 9568246, 7923814, 10407780, 7775433

7. HMR_3309, EC 1.1.1.35, 1.1.1.211
   (3S)-3-hydroxy-cis,cis-palmito-7,10-dienoyl-CoA + NAD+ => 3-oxo-cis,cis-7,10-hexadecadienoyl-CoA + H+ + NADH  (peroxisome)
   Genes: ACAA1 and EHHADH and HSD17B4
   Evidence: PMID 10407780, 7775433

8. HMR_3310, EC 2.3.1.16
   3-oxo-cis,cis-7,10-hexadecadienoyl-CoA + CoA => acetyl-CoA + cis,cis-myristo-5,8-dienoyl-CoA  (peroxisome)
   Genes: ACAA1 and MYO5B
   Evidence: PMID 10407780, 9568246, 7923814, 9920399, 7775433

9. HMR_3311, EC 1.3.3.6
   cis,cis-myristo-5,8-dienoyl-CoA + O2 => H2O2 + trans-2-cis,cis-5,8-tetradecatrienoyl-CoA  (peroxisome)
   Genes: ACOX3 or ACOX1
   Evidence: PMID 8973539, 10407780, 11356167

10. HMR_3312, EC 4.2.1.17
   H2O + trans-2-cis,cis-5,8-tetradecatrienoyl-CoA => 3(S)-hydroxy-(5Z,8Z)-tetradecadienoyl-CoA  (peroxisome)
   Genes: (LOC108520684 or ECI2) and HADHA and ECI1 and EHHADH
   Evidence: PMID 9920399, 10407780, 7923814, 9568246

11. HMR_3314, EC 1.1.1.35, 1.1.1.211
   3(S)-hydroxy-(5Z,8Z)-tetradecadienoyl-CoA + NAD+ => 3-oxo-cis,cis-5,8-tetradecadienoyl-CoA + H+ + NADH  (peroxisome)
   Genes: ACAA1 and EHHADH and HSD17B4
   Evidence: PMID 11451959

12. HMR_3315, EC 2.3.1.16
   3-oxo-cis,cis-5,8-tetradecadienoyl-CoA + CoA => acetyl-CoA + cis,cis-3,6-dodecadienoyl-CoA  (peroxisome)
   Genes: ACAA1 and MYO5B
   Evidence: PMID 10407780, 9920399, 7923814, 9568246

13. HMR_3316, EC 5.3.3.8
   cis,cis-3,6-dodecadienoyl-CoA => trans,cis-lauro-2,6-dienoyl-CoA  (peroxisome)
   Genes: (LOC108520684 or ECI2) and HADHA and ECI1 and EHHADH
   Evidence: PMID 10407780

14. HMR_3317, EC 4.2.1.17
   H2O + trans,cis-lauro-2,6-dienoyl-CoA => (3S)-3-hydroxydodec-cis-6-enoyl-CoA  (peroxisome)
   Genes: (LOC108520684 or ECI2) and HADHA and ECI1 and EHHADH
   Evidence: PMID 9920399, 10407780, 7923814, 9568246

15. HMR_3319, EC 1.1.1.35, 1.1.1.211
   (3S)-3-hydroxydodec-cis-6-enoyl-CoA + NAD+ => 3-oxolaur-6-cis-enoyl-CoA + H+ + NADH  (peroxisome)
   Genes: ACAA1 and EHHADH and HSD17B4

16. HMR_3320, EC 2.3.1.16
   3-oxolaur-6-cis-enoyl-CoA + CoA => 4-cis-decenoyl-CoA + acetyl-CoA  (peroxisome)
   Genes: ACAA1 and MYO5B
   Evidence: PMID 7923814, 9920399, 10407780, 9568246

17. Acyl Coenzyme A Oxidase, EC 1.3.3.6
   4-cis-decenoyl-CoA => 2-trans-4-cis-decadienoyl-CoA + 2 H+  (peroxisome)
   Genes: ACOX3 or ACOX1
   Evidence: PMID 8973539, 10407780, 11356167

18. 2, 4-Dienoyl Coenzyme A Reductase (NADPH), EC 1.3.1.34
   2-trans-4-cis-decadienoyl-CoA + H+ + NADH => NAD+ + trans-3-decenoyl-CoA  (peroxisome)
   Genes: DECR1 or DECR2
   Evidence: PMID 7775433, 11356164

19. HMR_3323, EC 5.3.3.8
   (2E)-decenoyl-CoA <=> trans-3-decenoyl-CoA  (peroxisome)
   Genes: (LOC108520684 or ECI2) and HADHA and ECI1 and EHHADH

Subsystem: Beta oxidation of di-unsaturated fatty acids (n-6) (peroxisomal)